Amino acid metabolism > degradation > proline > delta-1-pyrroline-5-carboxylate dehydrogenase
Erigeron canadensis, MapMan bin assignment (PLAZA 5.0)

Identifier: 4.2.3.2
Parent bin: Amino acid metabolism > degradation > proline

Genes assigned to this bin (2):
- ECA236G0190
- ECA232G1281
